A KEGG organism pathway
Organism: Streptomyces liliifuscus (Prokaryotes > Bacteria > Actinomycetota > Streptomyces)
The steps and any description are KEGG's general ones. This genome's genes are matched to them by orthology.

[Reaction sequence 1]
(1) Ammonia => L-Glutamine. ATP + L-Glutamate + Ammonia <=> ADP + Orthophosphate + L-Glutamine (R00253, EC 6.3.1.2). Catalysed by glutamine synthetase: JEQ17_41595, glnA (JEQ17_33245), JEQ17_33380, glnA (JEQ17_33435), JEQ17_37480.
(2) L-Glutamine => Carbamoyl phosphate. 2 ATP + L-Glutamine + HCO3- + H2O <=> 2 ADP + Orthophosphate + L-Glutamate + Carbamoyl phosphate (R00575, EC 6.3.5.5). Catalysed by carbamoyl-phosphate synthase large subunit: carB (JEQ17_38350); carbamoyl-phosphate synthase small subunit: carA (JEQ17_38345).
(3) Carbamoyl phosphate => L-Citrulline. Carbamoyl phosphate + L-Ornithine <=> Orthophosphate + L-Citrulline (R01398, EC 2.1.3.3). Catalysed by ornithine carbamoyltransferase: argF (JEQ17_12890).
(4) L-Citrulline => N-(L-Arginino)succinate. ATP + L-Citrulline + L-Aspartate <=> AMP + Diphosphate + N-(L-Arginino)succinate (R01954, EC 6.3.4.5). Catalysed by argininosuccinate synthase: argG (JEQ17_04775), JEQ17_37790.
(5) N-(L-Arginino)succinate => L-Arginine. N-(L-Arginino)succinate <=> Fumarate + L-Arginine (R01086, EC 4.3.2.1). Catalysed by argininosuccinate lyase: argH (JEQ17_37795).
(6) L-Arginine => CO2 + Ammonia. L-Arginine + 2 H2O <=> L-Ornithine + CO2 + 2 Ammonia (R13308, EC 3.5.3.27). Catalysed by arginine dihydrolase: JEQ17_39820, JEQ17_33050.

[Reaction sequence 2]
(1) L-Glutamate => N-Acetyl-L-glutamate. Acetyl-CoA + L-Glutamate <=> CoA + N-Acetyl-L-glutamate (R00259, EC 2.3.1.1). Catalysed by amino-acid N-acetyltransferase: JEQ17_26170; glutamate N-acetyltransferase / amino-acid N-acetyltransferase: argJ (JEQ17_37740); N-acetylglutamate synthase: JEQ17_16970.
(2) N-Acetyl-L-glutamate => N-Acetyl-L-glutamate 5-phosphate. ATP + N-Acetyl-L-glutamate <=> ADP + N-Acetyl-L-glutamate 5-phosphate (R02649, EC 2.7.2.8). Catalysed by acetylglutamate kinase: argB (JEQ17_08305).
(3) N-Acetyl-L-glutamate 5-phosphate => N-Acetyl-L-glutamate 5-semialdehyde. N-Acetyl-L-glutamate 5-semialdehyde + Orthophosphate + NADP+ <=> N-Acetyl-L-glutamate 5-phosphate + NADPH + H+ (R03443, EC 1.2.1.38). Catalysed by N-acetyl-gamma-glutamyl-phosphate reductase: JEQ17_37735.
(4) N-Acetyl-L-glutamate 5-semialdehyde => N-Acetylornithine. N-Acetylornithine + 2-Oxoglutarate <=> N-Acetyl-L-glutamate 5-semialdehyde + L-Glutamate (R02283, EC 2.6.1.11). Catalysed by acetylornithine/N-succinyldiaminopimelate aminotransferase: JEQ17_37750.
(5) N-Acetylornithine <=> L-Ornithine. N-Acetylornithine + L-Glutamate <=> L-Ornithine + N-Acetyl-L-glutamate (R02282, EC 2.3.1.35). Catalysed by glutamate N-acetyltransferase / amino-acid N-acetyltransferase: argJ.

[Further reactions]
* L-Arginine => L-Ornithine + Urea. L-Arginine + H2O <=> L-Ornithine + Urea (R00551, EC 3.5.3.1). Catalysed by arginase: JEQ17_10435.
* L-Glutamate <=> Ammonia. L-Glutamate + NAD+ + H2O <=> 2-Oxoglutarate + Ammonia + NADH + H+ (R00243, EC 1.4.1.2, 1.4.1.3). Catalysed by glutamate dehydrogenase (NAD(P)+): JEQ17_08625; glutamate dehydrogenase: JEQ17_28535.
* L-Glutamate <=> Ammonia. L-Glutamate + NADP+ + H2O <=> 2-Oxoglutarate + Ammonia + NADPH + H+ (R00248, EC 1.4.1.3). Catalysed by glutamate dehydrogenase (NAD(P)+): JEQ17_08625.
* L-Arginine <=> L-Citrulline. L-Arginine + H2O <=> L-Citrulline + Ammonia (R00552, EC 3.5.3.6). Catalysed by arginine deiminase: JEQ17_12895.
* L-Glutamine => Ammonia. L-Glutamine + H2O <=> L-Glutamate + Ammonia (R00256, EC 3.5.1.2, 6.3.5.5). Catalysed by glutaminase: JEQ17_43325; carbamoyl-phosphate synthase large subunit: carB; carbamoyl-phosphate synthase small subunit: carA; phosphoribosylformylglycinamidine synthase subunit PurQ / glutaminase: purQ (JEQ17_22225).
* Urea <=> Urea-1-carboxylate. ATP + Urea + HCO3- <=> ADP + Orthophosphate + Urea-1-carboxylate (R00774, EC 6.3.4.6). Catalysed by urea/guanidine carboxylase: uca (JEQ17_37360).
* Urea-1-carboxylate => CO2. Urea-1-carboxylate + H2O <=> 2 CO2 + 2 Ammonia (R00005, EC 3.5.1.54). Catalysed by allophanate hydrolase: atzF (JEQ17_37355).
* Urea => Ammonia + HCO3-. Urea + 2 H2O <=> HCO3- + 2 Ammonia (R13420, EC 3.5.1.5). Catalysed by urease subunit alpha: JEQ17_39755, JEQ17_14855; urease subunit beta: JEQ17_39750; urease subunit gamma: JEQ17_39745; urease subunit gamma/beta: ureA (JEQ17_14860).
* 2-Oxoglutarate => L-Glutamate. L-Alanine + 2-Oxoglutarate <=> Pyruvate + L-Glutamate (R00258, EC 2.6.1.2). Catalysed by alanine-synthesizing transaminase: JEQ17_11030, JEQ17_17540.
* 2-Oxoglutarate => L-Glutamate. L-Aspartate + 2-Oxoglutarate <=> Oxaloacetate + L-Glutamate (R00355, EC 2.6.1.1). Catalysed by aspartate aminotransferase: JEQ17_43620, JEQ17_05020, JEQ17_27760.

This pathway is Arginine biosynthesis - Streptomyces liliifuscus.
KEGG pathway slf00220
Class: Metabolism > Amino acid metabolism

[Modules complete in this genome]
* Ornithine biosynthesis, glutamate => ornithine (M00028)
* Arginine biosynthesis, ornithine => arginine (M00844)
* Ornithine-ammonia cycle (M00978)
